A KEGG organism pathway
Organism: Bacillus subtilis subsp. subtilis 168 (Prokaryotes > Bacteria > Bacilli > Bacillus)

Interactions and regulation (reference wiring, genes placed by orthology):
* Orthophosphate is linked to the complex of pstBB/pstBA + pstA + pstC + pstS (relation type not given).
* Teichoic acid is linked to the complex of tagH + tagG (relation type not given).
* Alkanesulfonate is linked to the complex of ssuB + ssuC + ssuA (relation type not given).
* L-Aspartate/L-Glutamate/L-Glutamine is linked to the complex of glnH + glnM/glnP + glnQ (relation type not given).
* Sodium cation is linked to the complex of natA + natB (relation type not given).
* Molybdate is linked to the complex of yvgM + yvgL (relation type not given).
* L-Cystine is linked to the complex of tcyC + yckA/tcyB + yckB/tcyA (relation type not given).
* L-Cystine is linked to the complex of tcyN + tcyM + tcyL + tcyK + tcyJ (relation type not given).
* Bacitracin is linked to the complex of bceA + bceB (relation type not given).
* L-Arginine/L-Lysine/L-Histidine is linked to the complex of artP + artQ + artR (relation type not given).
* S-Methyl-L-cysteine is linked to the complex of yxeO + yxeN + yxeM (relation type not given).
* Maltose/Maltodextrin is linked to yurJ/msmX (relation type not given).
* Betaine/Choline/L-Proline is linked to the complex of opuAA + opuAB + opuAC (relation type not given).
* Betaine/Choline/L-Proline is linked to the complex of opuBA/opuCA + opuBD group (opuBD, opuBB, opuCD, opuCB) + opuBC/opuCC (relation type not given).
* Galactose oligosaccharide/Cyclomaltodextrin/Maltodextrin is linked to the complex of yurJ/msmX + ganQ/mdxG + ganP/mdxF + cycB/mdxE (relation type not given).
* Melibiose/Raffinose/Isomaltotriose is linked to the complex of yurJ/msmX + amyC/frlM + amyD/frlN + msmE/frlO (relation type not given).
* Mannitol/D-Sorbitol is linked to yurJ/msmX (relation type not given).
* D-Methionine is linked to the complex of metQ + metP + yhcJ/metN (relation type not given).
* Sucrose/Maltose/alpha,alpha-Trehalose is linked to yurJ/msmX (relation type not given).
* Aldotetraouronic acid is linked to the complex of lplC + lplB + lplA (relation type not given).
* Oligopeptide is linked to the complex of oppF + oppD + oppC + oppB + oppA (relation type not given).
* Dipeptide is linked to the complex of dppD + dppC + dppB + dppE (relation type not given).
* Cellobiose is linked to yurJ/msmX (relation type not given).
* alpha-1,5-L-Arabinobiose/alpha-1,5-L-Arabinotriose/alpha-1,5-L-Arabinotetraose is linked to the complex of yurJ/msmX + araQ + araP + araN (relation type not given).
* Chitobiose is linked to yurJ/msmX (relation type not given).
* Fe(III)dicitrate is linked to the complex of yfmC + yfmD + yfmF + yfmE (relation type not given).
* D-Glucose/D-Mannose is linked to yurJ/msmX (relation type not given).
* Adenosine/Inosine/Uridine is linked to the complex of yufN + yufQ + yufO + yufP (relation type not given).
* Zinc cation is linked to the complex of adcC + adcB + adcA/yrpE (relation type not given).
* Zinc cation/Manganese/Fe2+ is linked to the complex of mntB + mntD + mntC + mntA (relation type not given).
* AI-2/D-Ribose/D-Xylose is linked to the complex of rbsA + rbsC + rbsB (relation type not given).
* Biotin is linked to bioY/bioYB (relation type not given).
* Biotin is linked to the complex of ybaF/thiX + cbiO + bioY/bioYB (relation type not given).

Genes:
* ssuA (BSU08840): aliphatic sulfonates-binding protein [K15553]
* ssuC (BSU08850): aliphatic sulfonates transport permease protein SsuC [K15554]
* ssuB (BSU08830): aliphatic sulfonates import ATP-binding protein SsuB [K15555; EC 7.6.2.14]
* yvgL (BSU33380): ABC transporter substrate-binding protein [K02020]
* yvgM (BSU33390): molybdenum transport system permease protein YvgM [K02018]
* opuAC (BSU03000): glycine betaine-binding protein OpuAC [K02002]
* opuAB (BSU02990): glycine betaine transport system permease protein OpuAB [K02001]
* opuAA (BSU02980): glycine/betaine ABC transporter ATP-binding protein [K02000; EC 7.6.2.9]
* opuBC (BSU33710): choline-binding protein [K05845]
* opuCC (BSU33810): glycine betaine/carnitine/choline-binding protein OpuCC [K05845]
* opuBD (BSU33700): choline transport system permease protein OpuBD [K05846]
* opuBB (BSU33720): choline transport system permease protein OpuBB [K05846]
* opuCD (BSU33800): glycine betaine/carnitine/choline transport system permease protein OpuCD [K05846]
* opuCB (BSU33820): glycine betaine/carnitine/choline transport system permease protein OpuCB [K05846]
* opuBA (BSU33730): choline transport ATP-binding protein OpuBA [K05847; EC 7.6.2.9]
* opuCA (BSU33830): glycine betaine/carnitine/choline transport ATP-binding protein OpuCA [K05847; EC 7.6.2.9]
* yurJ (BSU32550): ABC transporter ATP-binding protein [K10112; EC 7.5.2.-]
* msmX (BSU38810): maltodextrin import ATP-binding protein MsmX [K10112; EC 7.5.2.-]
* cycB (BSU34160): cyclodextrin-binding protein [K15770]
* mdxE (BSU34610): maltodextrin-binding protein MdxE [K15770]
* ganP (BSU34150): arabinogalactan oligomer transport system permease protein GanP [K15771]
* mdxF (BSU34600): maltodextrin transport system permease protein MdxF [K15771]
* ganQ (BSU34140): arabinogalactan oligomer transport system permease protein GanQ [K15772]
* mdxG (BSU34590): maltodextrin transport system permease protein MdxG [K15772]
* msmE (BSU30270): sugar ABC transporter substrate-binding protein [K10117]
* frlO (BSU32600): ABC transporter substrate-binding protein YurO [K10117]
* amyD (BSU30280): ABC transporter permease [K10118]
* frlN (BSU32590): ABC transporter permease [K10118]
* amyC (BSU30290): ABC transporter permease [K10119]
* frlM (BSU32580): ABC transporter permease [K10119]
* lplA (BSU07100): lipoprotein [K17318]
* lplB (BSU07110): ABC transporter permease LplB [K17319]
* lplC (BSU07120): ABC transporter permease LplC [K17320]
* araN (BSU28750): arabinose-binding protein [K17234]
* araP (BSU28740): L-arabinose transport system permease protein AraP [K17235]
* araQ (BSU28730): L-arabinose transport system permease protein AraQ [K17236]
* yufN (BSU31540): lipoprotein [K07335]
* yufP (BSU31560): ABC transporter permease [K23535]
* yufQ (BSU31570): ABC transporter permease [K23536]
* yufO (BSU31550): ABC transporter ATP-binding protein [K23537]
* rbsB (BSU35960): D-ribose-binding protein [K10439]
* rbsC (BSU35950): ribose transport system permease RbsC [K10440]
* rbsA (BSU35940): ribose import ATP-binding protein RbsA [K10441; EC 7.5.2.7]
* rbsD (BSU35930): D-ribose pyranase [K06726; EC 5.4.99.62]
* pstS (BSU24990): phosphate-binding protein PstS [K02040]
* pstC (BSU24980): ABC transporter permease [K02037]
* pstA (BSU24970): ABC transporter permease [K02038]
* pstBB (BSU24950): phosphate import ATP-binding protein PstB 1 [K02036; EC 7.3.2.1]
* pstBA (BSU24960): phosphate import ATP-binding protein PstB 2 [K02036; EC 7.3.2.1]
* glnH (BSU27440): ABC transporter substrate-binding protein GlnH [K10039]
* glnM (BSU27450): glutamine ABC transporter permease protein GlnM [K10040]
* glnP (BSU27460): glutamine ABC transporter permease protein GlnP [K10040]
* glnQ (BSU27430): glutamine transport ATP-binding protein GlnQ [K10041; EC 7.4.2.1]
* yckB (BSU03380): ABC transporter substrate-binding protein [K02424]
* tcyA (BSU03610): L-cystine-binding protein TcyA [K02424]
* yckA (BSU03370): amino acid ABC transporter permease protein YckA [K10009]
* tcyB (BSU03600): L-cystine transport system permease protein TcyB [K10009]
* tcyC (BSU03590): L-cystine import ATP-binding protein TcyC [K10010; EC 7.4.2.1]
* tcyJ (BSU29380): L-cystine-binding protein TcyJ [K16956]
* tcyK (BSU29370): L-cystine-binding protein TcyK [K16957]
* tcyL (BSU29360): L-cystine transport system permease protein TcyL [K16958]
* tcyM (BSU29350): L-cystine transport system permease protein TcyM [K16959]
* tcyN (BSU29340): L-cystine import ATP-binding protein TcyN [K16960; EC 7.4.2.1]
* yxeM (BSU39500): amino acid-binding protein YxeM [K16961]
* yxeN (BSU39490): amino acid permease protein YxeN [K16962]
* yxeO (BSU39480): amino acid import ATP-binding protein YxeO [K16963]
* artP (BSU23980): arginine-binding extracellular protein ArtP [K23059]
* artQ (BSU23970): arginine transport system permease protein ArtQ [K17077]
* artR (BSU23960): arginine transport ATP-binding protein ArtM [K23060; EC 7.4.2.1]
* yhcJ (BSU09110): lipoprotein [K02073]
* metN (BSU32730): methionine-binding lipoprotein MetQ [K02073]
* metP (BSU32740): methionine import system permease protein MetP [K02072]
* metQ (BSU32750): methionine import ATP-binding protein MetN [K02071]
* oppA (BSU11430): oligopeptide ABC transporter binding lipoprotein [K15580]
* oppB (BSU11440): oligopeptide transport system permease protein OppB [K15581]
* oppC (BSU11450): oligopeptide transport system permease protein OppC [K15582]
* oppD (BSU11460): oligopeptide transport ATP-binding protein OppD [K15583]
* oppF (BSU11470): oligopeptide transport ATP-binding protein OppF [K10823]
* dppE (BSU12960): dipeptide ABC transporter substrate-binding protein [K16199]
* dppB (BSU12930): dipeptide transport system permease protein DppB [K16200]
* dppC (BSU12940): dipeptide transport system permease protein DppC [K16201]
* dppD (BSU12950): dipeptide transport ATP-binding protein DppD [K16202]
* yfmC (BSU07520): Fe(3+)-citrate-binding protein YfmC [K23181]
* yfmE (BSU07500): Fe(3+)-citrate import system permease protein YfmE [K23182]
* yfmD (BSU07510): Fe(3+)-citrate import system permease protein YfmD [K23183]
* yfmF (BSU07490): Fe(3+)-citrate import ATP-binding protein YfmF [K23184; EC 7.2.2.18]
* adcA (BSU02850): zinc transport system zinc-binding lipoprotein AdcA [K09815]
* yrpE (BSU26830): zinc-binding protein [K09815]
* adcB (BSU02870): zinc transport system permease protein AdcB [K09816]
* adcC (BSU02860): zinc transport system ATP-binding protein AdcC [K09817; EC 7.2.2.20]
* mntA (BSU30770): manganese-binding lipoprotein MntA [K11707]
* mntC (BSU30750): manganese transport system membrane protein MntC [K11708]
* mntD (BSU30740): manganese transport system membrane protein MntD [K11709]
* mntB (BSU30760): manganese transport system ATP-binding protein MntB [K11710; EC 7.2.2.5]
* bioY (BSU10370): biotin transporter BioY [K03523]
* bioYB (BSU32030): biotin transporter BioYB [K03523]
* ybaF (BSU01470): energy-coupling factor transporter transmembrane protein EcfT [K16785]
* thiX (BSU13210): HMP/thiamine permease protein YkoC [K16785]
* cbiO (BSU01450): energy-coupling factor transporter ATP-binding protein EcfA1 [K16786; EC 7.-.-.-]
* cbiO (BSU01460): energy-coupling factor transporter ATP-binding protein EcfA2 [K16787; EC 7.-.-.-]
* tagG (BSU35710): teichoic acid translocation permease protein TagG [K09692]
* tagH (BSU35700): teichoic acids export ATP-binding protein TagH [K09693; EC 7.5.2.4]
* natB (BSU02760): sodium efflux ABC transporter permease NatB [K09696]
* natA (BSU02750): ABC transporter ATP-binding protein [K09697; EC 7.2.2.4]
* bceB (BSU30370): bacitracin export permease protein BceB [K11632]
* bceA (BSU30380): bacitracin export ATP-binding protein BceA [K11631]
* yydJ (BSU40140): peptide export permease protein YydJ [K16916]
* yydI (BSU40150): peptide export ATP-binding protein YydI [K16917]
* ftsX (BSU35250): cell division protein FtsX [K09811]
* ftsE (BSU35260): cell division ATP-binding protein FtsE [K09812]
* ytrF (BSU30410): ABC transporter permease [K16918]
* ytrD (BSU30430): ABC transporter permease [K16919]
* ytrC (BSU30440): ABC transporter permease [K16919]
* ytrB (BSU30450): ABC transporter ATP-binding protein [K16921]
* ytrE (BSU30420): ABC transporter ATP-binding protein [K16920]
* yheI (BSU09710): multidrug resistance ABC transporter ATP-binding/permease protein YheI [K18889]
* yknU (BSU14320): ABC transporter ATP-binding protein [K18889]
* yheH (BSU09720): multidrug resistance ABC transporter ATP-binding/permease protein YheH [K18890]
* yknV (BSU14330): ABC transporter ATP-binding protein [K18890]
* bmrA (BSU34820): multidrug resistance ABC transporter ATP-binding/permease protein BmrA [K18104; EC 7.6.2.2]
* malQ (BSU08210): ABC transporter ATP-binding protein [K18887]
* yfiC (BSU08220): ABC transporter ATP-binding protein [K18888]
* sunT (BSU21470): sublancin-168-processing and transport ATP-binding protein SunT [K20344]
* cydD (BSU38730): ATP-binding/permease protein CydD [K16012]
* cydC (BSU38740): ATP-binding/permease protein CydC [K16013]
* vmlR (BSU05610): nucleotide-binding protein ExpZ [K18231]

Compounds on the reference map, across all species:
Orthophosphate; L-Glutamate; D-Glucose; Heme; Manganese; Glycine; Zinc cation; L-Alanine; L-Lysine; L-Aspartate; Glutathione; Sulfate; L-Arginine; L-Glutamine; L-Serine; Copper; L-Ornithine; L-Phenylalanine; Urea; Nitrite; Sucrose; sn-Glycerol 3-phosphate; D-Fructose; Oligopeptide; Dipeptide; Choline; Glycerol; Biotin; D-Ribose; L-Leucine; Putrescine; L-Histidine; myo-Inositol; N-Acetyl-D-glucosamine; L-Proline; L-Amino acid; D-Mannose; Cobalt ion; D-Xylose; L-Valine; Cellobiose; L-Threonine; Maltose; Adenosine; Lactose; Nitrate; Taurine; Riboflavin; L-Arabinose; HCO3-; Nickel; Inosine; Uridine; Spermidine; Thiosulfate; Deoxyguanosine; D-Galacturonate; Lipopolysaccharide; Thiamine; Xylitol; Guanosine; Mannitol; L-Isoleucine; 5-Aminolevulinate; Pectate; Cytidine; Carnitine; L-Cystine; Raffinose; Erythritol; Deoxyuridine; Deoxyadenosine; Betaine; D-Sorbitol; D-Methionine; Phospholipid; Deoxycytidine; Choline sulfate; Cyclomaltodextrin; alpha,alpha-Trehalose; Orthophosphoric monoester; Hydroxyproline; Inositol 1-phosphate; 4-Trimethylammoniobutanoate; 4-Amino-5-hydroxymethyl-2-methylpyrimidine; Sodium cation; Cyanate; D-Allose; Phthalate; Xylobiose; Bacitracin; Chitobiose; Nopaline; D-Rhamnose; Xanthosine; Lipoprotein; Maltotriose; Maltodextrin; Oleandomycin; Isomaltotriose; Digalacturonate; 2-Aminoethylphosphonate; Galactose oligosaccharide; Methyl beta-D-galactoside; (E)-4-(Trimethylammonio)but-2-enoate; Octopine; Ciprofloxacin; Melibiose; Deoxyinosine; Vitamin B12; Fe(III)hydroxamate; Fe(III)dicitrate; Fe-enterobactin; Molybdate; Norfloxacin; Capsular polysaccharide; Lipo-oligosaccharide; Teichoic acid; Hemine; Sparfloxacin; Moxifloxacin; Polymyxin B; Colistin sulfate; Fe2+; Fe3+; Alkanesulfonate; Coelichelin; AI-2; Mannopine; Nickel(2+); N-Formyl-4-amino-5-aminomethyl-2-methylpyrimidine; alpha-1,5-L-Arabinobiose; alpha-1,5-L-Arabinotriose; alpha-1,5-L-Arabinotetraose; Aldotetraouronic acid; Tungstate; D-Galactofuranose; S-Methyl-L-cysteine; Maltotetraose

The pathway described above: ABC transporters - Bacillus subtilis subsp. subtilis 168
KEGG pathway bsu02010
Class: Environmental Information Processing > Membrane transport

The ATP-binding cassette (ABC) transporters form one of the largest known protein families, and are widespread in bacteria, archaea, and eukaryotes. They couple ATP hydrolysis to active transport of a wide variety of substrates such as ions, sugars, lipids, sterols, peptides, proteins, and drugs. The structure of a prokaryotic ABC transporter usually consists of three components; typically two integral membrane proteins each having six transmembrane segments, two peripheral proteins that bind and hydrolyze ATP, and a periplasmic (or lipoprotein) substrate-binding protein. Many of the genes for the three components form operons as in fact observed in many bacterial and archaeal genomes. On the other hand, in a typical eukaryotic ABC transporter, the membrane spanning protein and the ATP-binding protein are fused, forming a multi-domain protein with the membrane-spanning domain (MSD) and the nucleotide-binding domain (NBD).

References:
* Tomii K and Kanehisa M. A comparative analysis of ABC transporters in complete microbial genomes. Genome Res 8:1048-59 (1998) PMID:9799792
* Sperandeo P et al. Functional analysis of the protein machinery required for transport of lipopolysaccharide to the outer membrane of Escherichia coli. J Bacteriol 190:4460-9 (2008) doi:10.1128/JB.00270-08
* Ruiz N et al. Identification of two inner-membrane proteins required for the transport of lipopolysaccharide to the outer membrane of Escherichia coli. Proc Natl Acad Sci U S A 105:5537-42 (2008) doi:10.1073/pnas.0801196105
* Omata T et al. Identification of an ATP-binding cassette transporter involved in bicarbonate uptake in the cyanobacterium Synechococcus sp. strain PCC 7942. Proc Natl Acad Sci U S A 96:13571-6 (1999) doi:10.1073/pnas.96.23.13571
* Quintero MJ et al. Identification of genes encoding amino acid permeases by inactivation of selected ORFs from the Synechocystis genomic sequence. Genome Res 11:2034-40 (2001) doi:10.1101/gr.196301
* Picossi S et al. ABC-type neutral amino acid permease N-I is required for optimal diazotrophic growth and is repressed in the heterocysts of Anabaena sp. strain PCC 7120. Mol Microbiol 57:1582-92 (2005) doi:10.1111/j.1365-2958.2005.04791.x
* Valladares A et al. An ABC-type, high-affinity urea permease identified in cyanobacteria. Mol Microbiol 43:703-15 (2002) doi:10.1046/j.1365-2958.2002.02778.x
* Richard-Fogal CL et al. Topology and function of CcmD in cytochrome c maturation. J Bacteriol 190:3489-93 (2008) doi:10.1128/JB.00146-08
* Suzuki H et al. The yliA, -B, -C, and -D genes of Escherichia coli K-12 encode a novel glutathione importer with an ATP-binding cassette. J Bacteriol 187:5861-7 (2005) doi:10.1128/JB.187.17.5861-5867.2005
* Novikova M et al. The Escherichia coli Yej transporter is required for the uptake of translation inhibitor microcin C. J Bacteriol 189:8361-5 (2007) doi:10.1128/JB.01028-07
* Tikhonova EB et al. Reconstitution of the Escherichia coli macrolide transporter: the periplasmic membrane fusion protein MacA stimulates the ATPase activity of MacB. Mol Microbiol 63:895-910 (2007) doi:10.1111/j.1365-2958.2006.05549.x
* Yamanaka H et al. MacAB is involved in the secretion of Escherichia coli heat-stable enterotoxin II. J Bacteriol 190:7693-8 (2008) doi:10.1128/JB.00853-08
